PHAs Metabolism in Nocardioides alkalitolerans DSM 16699
Subsystem of EMBL GEMs Nocardioides alkalitolerans DSM 16699, a genome-scale metabolic model of Nocardioides alkalitolerans DSM 16699. It holds 6 reactions and 1 gene.
The model file names no subsystems; reactions are grouped by the subsystem or pathway that their identifiers have in BiGG, VMH, KEGG or MetaCyc, so a group may be only a fragment of its pathway.

1. 3 Hydroxyacyl ACPCoA Transacylase (3HAACOAT120)
   (R)-3-Hydroxydodecanoyl-[acyl-carrier protein] + CoA <=> Acyl carrier protein + (R)-3-Hydroxydodecanoyl-CoA  (cytosol)

2. 3 Hydroxyacyl ACPCoA Transacylase (3HAACOAT140)
   (R)-3-Hydroxytetradecanoyl-[acyl-carrier protein] + CoA <=> Acyl carrier protein + (R)-3-hydroxytetradecanoyl-coa  (cytosol)

3. 3 Hydroxyacyl ACPCoA Transacylase (3HAACOAT80)
   (R)-3-Hydroxyoctanoyl-[acyl-carrier protein] + CoA <=> Acyl carrier protein + (R)-Hydroxyoctanoyl-CoA  (cytosol)

4. 3R  3 Hydroxyacyl CoANADP oxidoreductase (RHACOAR80), EC 1.1.1.36
   3-Oxooctanoyl-CoA + H+ + NADPH <=> NADP+ + (R)-Hydroxyoctanoyl-CoA  (cytosol)
   Genes: WP_052336711.1

5. 3R  3 Hydroxyacyl CoANADP oxidoreductase (RHACOAR140), EC 1.1.1.36
   3-Oxotetradecanoyl-CoA + H+ + NADPH <=> NADP+ + (R)-3-hydroxytetradecanoyl-coa  (cytosol)
   Genes: WP_052336711.1

6. R  Hydroxyacyl CoANADP oxidoreductase (RHACOAR120)
   3-Oxododecanoyl-CoA + H+ + NADPH <=> NADP+ + (R)-3-Hydroxydodecanoyl-CoA  (cytosol)
   Genes: WP_052336711.1